Arginine biosynthesis in Entomospira culicis BR151

Genome GCF_028748145.1 (Spirochaetota); 1 of 12 orthologous groups present.

- ArgF, Ornithine carbamoyltransferase (COG0078; EC 2.1.3.3): PVA46_RS05605 (WP_167695776.1, 331 aa)
Not found in this genome: ArgA (COG1246), ArgJ (COG1364), ArgB (COG0548), ArgC (COG0002), ArgD (COG0160), ArgD (COG4992), ArgE (COG0624), CarA (COG0505), CarB (COG0458), ArgG (COG0137), ArgH (COG0165)
